RNA processing > pre-mRNA splicing > spliceosome-associated non-snRNP MOS4-associated complex (MAC)
Trochodendron aralioides, MapMan bin assignment (PLAZA 5.0)

Identifier: 16.2.5
Parent bin: RNA processing > pre-mRNA splicing
Child terms with annotated genes: RNA processing > pre-mRNA splicing > spliceosome-associated non-snRNP MOS4-associated complex (MAC) > core components (6); RNA processing > pre-mRNA splicing > spliceosome-associated non-snRNP MOS4-associated complex (MAC) > associated components (21); RNA processing > pre-mRNA splicing > spliceosome-associated non-snRNP MOS4-associated complex (MAC) > recruitment to spliceosome (1)

RNA processing > pre-mRNA splicing > spliceosome-associated non-snRNP MOS4-associated complex (MAC) > core components (6):
- TAR362G0879
- TAR622G1089
- TAR636G0037
- TAR623G1368
- TAR362G1317
- TAR365G0561

RNA processing > pre-mRNA splicing > spliceosome-associated non-snRNP MOS4-associated complex (MAC) > associated components (21):
- TAR680G0002
- TAR628G0746
- TAR622G1008
- TAR624G0203
- TAR383G0759
- TAR636G2105
- TAR374G1747
- TAR376G0935
- TAR369G0028
- TAR375G0851
- TAR624G1238
- TAR629G1604
- TAR624G0954
- TAR402G0004
- TAR628G1325
- TAR622G0752
- TAR633G0358
- TAR629G0838
- TAR629G2821
- TAR626G0953
- TAR636G2590

RNA processing > pre-mRNA splicing > spliceosome-associated non-snRNP MOS4-associated complex (MAC) > recruitment to spliceosome (1):
TAR625G0977
